# Drug metabolism - cytochrome P450 - Chamaea fasciata (wrentit)
KEGG pathway cfai00982
Organism: Chamaea fasciata (wrentit) (Eukaryotes > Animals > Birds > Passeriformes)
The steps and any description are KEGG's general ones. This genome's genes are matched to them by orthology.
Only part of this genome's gene assignments is listed here.
Class: Metabolism > Xenobiotics biodegradation and metabolism

[Reactions]
  Morphine (BAN) => Morphine-3-glucuronide. Morphine + UDP-glucuronate <=> Morphine-3-glucuronide + UDP (R08262, EC 2.4.1.17). Catalysed by glucuronosyltransferase: 136291277.
  Morphine (BAN) => Morphine-6-glucuronide. Morphine + UDP-glucuronate <=> Morphine-6-glucuronide + UDP (R08263, EC 2.4.1.17). Catalysed by glucuronosyltransferase: 136291277.
  Codeine (USP) => Codeine-6-glucuronide. UDP-glucuronate + Codeine <=> UDP + Codeine-6-glucuronide (R08261, EC 2.4.1.17). Catalysed by glucuronosyltransferase: 136291277.
  Tamoxifen (INN) => Tamoxifen N-oxide. Tamoxifen + Oxygen + NADPH + H+ <=> Tamoxifen N-oxide + NADP+ + H2O (R08266, EC 1.14.13.8). Catalysed by dimethylaniline monooxygenase (N-oxide forming) / hypotaurine monooxygenase: 136294374.
  Aldophosphamide => 4-Glutathionyl cyclophosphamide. Aldophosphamide + Glutathione <=> 4-Glutathionyl cyclophosphamide + H2O (R08280, EC 2.5.1.18). Catalysed by prostaglandin-H2 D-isomerase / glutathione transferase: HPGDS (136291366); glutathione S-transferase kappa 1: GSTK1 (136284912).
  Aldophosphamide => Alcophosphamide. Aldophosphamide + NADH + H+ <=> Alcophosphamide + NAD+ (R08281, EC 1.1.1.1). Catalysed by S-(hydroxymethyl)glutathione dehydrogenase / alcohol dehydrogenase: 136291353.
  Aldophosphamide => Carboxyphosphamide. Aldophosphamide + NAD+ + H2O <=> Carboxyphosphamide + NADH + H+ (R08282, EC 1.2.1.5). Catalysed by aldehyde dehydrogenase (NAD(P)+): 136291930.
  Aldophosphamide => Carboxyphosphamide. Aldophosphamide + NADP+ + H2O <=> Carboxyphosphamide + NADPH + H+ (R08283, EC 1.2.1.5). Catalysed by aldehyde dehydrogenase (NAD(P)+): 136291930.
  2-Phenyl-1,3-propanediol monocarbamate => 3-Carbamoyl-2-phenylpropionaldehyde. 2-Phenyl-1,3-propanediol monocarbamate + NAD+ <=> 3-Carbamoyl-2-phenylpropionaldehyde + NADH + H+ (R08306, EC 1.1.1.1). Catalysed by S-(hydroxymethyl)glutathione dehydrogenase / alcohol dehydrogenase: 136291353.
  3-Carbamoyl-2-phenylpropionaldehyde => 3-Carbamoyl-2-phenylpropionic acid. 3-Carbamoyl-2-phenylpropionaldehyde + NAD+ + H2O <=> 3-Carbamoyl-2-phenylpropionic acid + NADH + H+ (R08307, EC 1.2.1.5). Catalysed by aldehyde dehydrogenase (NAD(P)+): 136291930.
  4-Hydroxy-5-phenyltetrahydro-1,3-oxazin-2-one => 5-Phenyl-1,3-oxazinane-2,4-dione. 4-Hydroxy-5-phenyltetrahydro-1,3-oxazin-2-one + NAD+ <=> 5-Phenyl-1,3-oxazinane-2,4-dione + NADH + H+ (R08310, EC 1.1.1.1). Catalysed by S-(hydroxymethyl)glutathione dehydrogenase / alcohol dehydrogenase: 136291353.
  Citalopram aldehyde => Citalopram propionic acid. Citalopram aldehyde + H2O + Oxygen <=> Citalopram propionic acid + Hydrogen peroxide (R08349, EC 1.2.3.1). Catalysed by aldehyde oxidase: AOX1 (136293197).
